MapMan bin: Cell cycle organisation > cytokinesis > preprophase microtubule organization > microtubule-associated protein (MOR1)
Species: Amborella trichopoda
Database: MapMan bin assignment (PLAZA 5.0)
Identifier: 13.4.1.1
Parent bin: Cell cycle organisation > cytokinesis > preprophase microtubule organization

Genes assigned to this bin (1):
- ATR1127G018
